S-adenosylmethioninamine biosynthesis in Salmo salar

Class: Amine and polyamine biosynthesis. Proteins placed by automatic annotation (unreviewed entries).

Sub-pathway: S-adenosylmethioninamine from S-adenosyl-L-methionine
Step 1 of 1: adenosylmethionine decarboxylase (EC 4.1.1.50). Genes: DCAM (C0H908), LOC106571312 (A0A1S3M9E6), dcam (A0A1S3S7A5)
  S-adenosyl-L-methionine + H(+) = S-adenosyl 3-(methylsulfanyl)propylamine + CO2 [RHEA:15981]

Not placed at a step:
Other members. Genes: dcam (A0A1S2X661)
